Selenocysteinyl-tRNA(Sec) biosynthesis in Dissulfurispira thermophila

Class: Aminoacyl-tRNA biosynthesis. Proteins placed by automatic annotation (unreviewed entries).

Sub-pathway: L-seryl-tRNA(Sec) from L-serine and tRNA(Sec)
Step 1 of 1: serine--tRNA ligase (EC 6.1.1.11). Genes: serS (JZK55_00780, A0A7G1GZ20)
  tRNA(Sec) + L-serine + ATP = L-seryl-tRNA(Sec) + AMP + diphosphate + H(+) [RHEA:42580]
  tRNA(Ser) + L-serine + ATP = L-seryl-tRNA(Ser) + AMP + diphosphate + H(+) [RHEA:12292]

Sub-pathway: selenocysteinyl-tRNA(Sec) from L-seryl-tRNA(Sec) (bacterial route)
Step 1 of 1: L-seryl-tRNA(Sec) selenium transferase (EC 2.9.1.1). Genes: selA (JZK55_00210, A0A7G1GYN6)
  L-seryl-tRNA(Sec) + selenophosphate + H(+) = L-selenocysteinyl-tRNA(Sec) + phosphate [RHEA:22728]
